Spermidine biosynthesis in Mycobacterium basiliense

Class: Amine and polyamine biosynthesis. Proteins placed by automatic annotation (unreviewed entries).

Sub-pathway: spermidine from putrescine
Step 1 of 1: spermidine synthase (EC 2.5.1.16). Genes: speE_2 (MB901379_01941, A0A3S5CZP9)
  S-adenosyl 3-(methylsulfanyl)propylamine + putrescine = S-methyl-5'-thioadenosine + spermidine + H(+) [RHEA:12721]
